Organism: Avicennia marina
Source: MapMan bin assignment (PLAZA 5.0)

Genes assigned to this bin (1):
- MSTRG.6253

MapMan bin: Cell cycle organisation > DNA replication > elongation > DNA-tracking platform > PCNA sliding clamp loader complex > component RFC3
Identifier: 13.2.3.4.2.3
Parent bin: Cell cycle organisation > DNA replication > elongation > DNA-tracking platform > PCNA sliding clamp loader complex
